MapMan bin: Solute transport > carrier-mediated transport > MOP superfamily > RFT lipid-linked oligosaccharide transporter
Species: Galdieria sulphuraria
Database: MapMan bin assignment (Mercator4 X4, Ensembl Plants 39)
Identifier: 24.2.4.2
Parent bin: Solute transport > carrier-mediated transport > MOP superfamily

Genes assigned to this bin (1):
- Gasu_26290 (oligosaccharidyl-lipid flippase, MOP family)
